Menaquinone biosynthesis in Pseudomonas multiresinivorans

Class: Quinol/quinone metabolism. Proteins placed by automatic annotation (unreviewed entries).

Sub-pathway: menaquinol from 1,4-dihydroxy-2-naphthoate
Step 2 of 2: demethylmenaquinone methyltransferase (EC 2.1.1.163); 2-methoxy-6-polyprenyl-1,4-benzoquinol methylase (EC 2.1.1.201). Genes: ubiE (G4G71_00420, A0A7Z3GN79)
  a 2-demethylmenaquinol + S-adenosyl-L-methionine = a menaquinol + S-adenosyl-L-homocysteine + H(+) [RHEA:42640]
  a 2-methoxy-6-(all-trans-polyprenyl)benzene-1,4-diol + S-adenosyl-L-methionine = a 5-methoxy-2-methyl-3-(all-trans-polyprenyl)benzene-1,4-diol + S-adenosyl-L-homocysteine + H(+) [RHEA:28286]

Not placed at a step:
Other members. Genes: G4G71_12610 (A0A7Z3GT83)
